One subsystem of ecModel (Yeast-Species-GEMs, ec_Kluyveromyces_lactis_GEM), a genome-scale metabolic model of Kluyveromyces lactis: 102 reactions and 48 genes.

1. 3-methyl-2-oxobutanoate decarboxylase, EC 4.1.1.-, 4.1.1.1, 4.1.1.43, 4.1.1.74
   3-methyl-2-oxobutanoate + H+ => CO2 + isobutyraldehyde  (cytoplasm)
   Genes: PDC6 or PDC1 or PDC5

2. aldehyde dehydrogenase (isobutyl alcohol, NADP), EC 1.1.1.2
   H+ + isobutyraldehyde + NADPH => isobutanol + NADP(+)  (cytoplasm)
   Genes: KLLA0_E19889g or ADH6

3. aldehyde dehydrogenase (acetaldehyde, NADP), EC 1.2.1.4
   acetaldehyde + H2O + NADP(+) => acetate + 2 H+ + NADPH  (cytoplasm)
   Genes: ALD6

4. acetyl-CoA synthetase (No1)
   acetate + ATP + CoA + 2.9551e-08 prot_O60011 => acetyl-CoA + AMP + diphosphate  (cytoplasm)
   Genes: ACS1

5. aldehyde dehydrogenase (indole-3-acetaldehyde, NADP), EC 1.2.1.4
   H2O + indol-3-ylacetaldehyde + NADP(+) => 2 H+ + indole-3-acetate + NADPH  (cytoplasm)
   Genes: ALD6

6. aldehyde dehydrogenase (isobutyl alcohol, NAD) (No1)
   H+ + isobutyraldehyde + NADH + 8.0515e-06 prot_Q6CR27 => isobutanol + NAD  (cytoplasm)
   Genes: SFA1

7. acetyl-CoA synthetase nuclear, EC 6.2.1.1
   acetate + ATP + CoA => acetyl-CoA + AMP + diphosphate  (nucleus)
   Genes: ACS2

8. aldehyde dehydrogenase (2-phenylethanol, NADP), EC 1.1.1.2
   H+ + NADPH + phenylacetaldehyde => 2-phenylethanol + NADP(+)  (cytoplasm)
   Genes: KLLA0_E19889g or ADH6

9. aldehyde dehydrogenase (3-aminopropanal, NAD), EC 1.2.1.3
   3-aminopropanal + H2O + NAD => beta-alanine + 2 H+ + NADH  (cytoplasm)
   Genes: HFD1 or ALD3 or KLLA0_D09999g

10. aldehyde dehydrogenase (acetylaldehyde, NAD), EC 1.2.1.5
   acetaldehyde + H2O + NAD => acetate + 2 H+ + NADH  (mitochondrion)
   Genes: ALD4

11. acetyl-CoA synthetase (No1)
   acetate [mitochondrion] + ATP [mitochondrion] + CoA [mitochondrion] + 2.9551e-08 prot_O60011 [cytoplasm] => acetyl-CoA [mitochondrion] + AMP [mitochondrion] + diphosphate [mitochondrion]
   Genes: ACS1

12. aldehyde dehydrogenase (acetylaldehyde, NADP), EC 1.2.1.5
   acetaldehyde + H2O + NADP(+) => acetate + 2 H+ + NADPH  (mitochondrion)
   Genes: ALD5 or ALD4

13. aldehyde dehydrogenase (indole-3-acetaldehyde, NAD), EC 1.2.1.5
   H2O + indol-3-ylacetaldehyde + NAD => 2 H+ + indole-3-acetate + NADH  (mitochondrion)
   Genes: ALD4

14. aldehyde dehydrogenase (indole-3-acetaldehyde, NADP), EC 1.2.1.5
   H2O + indol-3-ylacetaldehyde + NADP(+) => 2 H+ + indole-3-acetate + NADPH  (mitochondrion)
   Genes: ALD5 or ALD4

15. aldehyde dehydrogenase (phenylacetaldehyde, NAD), EC 1.2.1.3
   H2O + NAD + phenylacetaldehyde => 2 H+ + NADH + phenylacetic acid  (cytoplasm)
   Genes: ALD3 or KLLA0_D09999g

16. Aminobutyraldehyde dehydrogenase, EC 1.2.1.5
   4-aminobutanal + H2O + NAD => gamma-aminobutyrate + 2 H+ + NADH  (mitochondrion)
   Genes: ALD4

17. indole-3-pyruvate decarboxylase, EC 4.1.1.-, 4.1.1.1, 4.1.1.43, 4.1.1.74
   H+ + indole-3-pyruvate => CO2 + indol-3-ylacetaldehyde  (cytoplasm)
   Genes: PDC6 or PDC1 or PDC5

18. aldehyde dehydrogenase (tryptophol, NAD) (No1)
   H+ + indol-3-ylacetaldehyde + NADH + 8.0515e-06 prot_Q6CR27 => NAD + tryptophol  (cytoplasm)
   Genes: SFA1

19. 3-methyl-2-oxopentanoate decarboxylase (No1)
   (S)-3-methyl-2-oxopentanoate + H+ + 6.9444e-06 prot_Q12629 => 2-methylbutanal + CO2  (cytoplasm)
   Genes: THI3

20. aldehyde dehydrogenase (2-methylbutanol, NADP), EC 1.1.1.-, 1.1.1.2
   2-methylbutanal + H+ + NADPH => 2-methylbutanol + NADP(+)  (cytoplasm)
   Genes: KLLA0_E19889g or YPR1 or ADH6

21. aldehyde dehydrogenase (2-methylbutanol, NAD) (No1)
   2-methylbutanal + H+ + NADH + 8.0515e-06 prot_Q6CR27 => 2-methylbutanol + NAD  (cytoplasm)
   Genes: SFA1

22. 4-methyl-2-oxopentanoate decarboxylase (No1)
   4-methyl-2-oxopentanoate + H+ + 6.9444e-06 prot_Q12629 => 3-methylbutanal + CO2  (cytoplasm)
   Genes: THI3

23. aldehyde dehydrogenase (isoamyl alcohol, NADP), EC 1.1.1.2
   3-methylbutanal + H+ + NADPH => isoamylol + NADP(+)  (cytoplasm)
   Genes: KLLA0_E19889g or ADH6

24. aldehyde dehydrogenase (isoamyl alcohol, NAD) (No1)
   3-methylbutanal + H+ + NADH + 8.0515e-06 prot_Q6CR27 => isoamylol + NAD  (cytoplasm)
   Genes: SFA1

25. mitochondrial alcohol dehydrogenase (arm)
   acetaldehyde + H+ + NADH => pmet_r_0165  (mitochondrion)
   Genes: ADH4 or ADH3

26. mitochondrial alcohol dehydrogenase (No1)
   pmet_r_0165 [mitochondrion] + 9.8155e-07 prot_Q6CSM4 [cytoplasm] => ethanol [mitochondrion] + NAD [mitochondrion]
   Genes: ADH4

27. mitochondrial alcohol dehydrogenase (No2)
   pmet_r_0165 [mitochondrion] + 9.8155e-07 prot_P49383 [cytoplasm] => ethanol [mitochondrion] + NAD [mitochondrion]
   Genes: ADH3

28. aldehyde dehydrogenase (2-methylbutanol, NAD) (arm)
   2-methylbutanal + H+ + NADH => pmet_r_0167  (mitochondrion)
   Genes: ADH4 or ADH3

29. aldehyde dehydrogenase (2-methylbutanol, NAD) (No1)
   3.1281e-05 prot_Q6CSM4 [cytoplasm] + pmet_r_0167 [mitochondrion] => 2-methylbutanol [mitochondrion] + NAD [mitochondrion]
   Genes: ADH4

30. aldehyde dehydrogenase (2-methylbutanol, NAD) (No2)
   3.1281e-05 prot_P49383 [cytoplasm] + pmet_r_0167 [mitochondrion] => 2-methylbutanol [mitochondrion] + NAD [mitochondrion]
   Genes: ADH3

31. aldehyde dehydrogenase (2-phenylethanol, NAD) (No1)
   H+ + NADH + phenylacetaldehyde + 8.0515e-06 prot_Q6CR27 => 2-phenylethanol + NAD  (cytoplasm)
   Genes: SFA1

32. aldehyde dehydrogenase (2-phenylethanol, NAD) (arm)
   H+ + NADH + phenylacetaldehyde => pmet_r_0170  (mitochondrion)
   Genes: ADH4 or ADH3

33. aldehyde dehydrogenase (2-phenylethanol, NAD) (No1)
   3.1281e-05 prot_Q6CSM4 [cytoplasm] + pmet_r_0170 [mitochondrion] => 2-phenylethanol [mitochondrion] + NAD [mitochondrion]
   Genes: ADH4

34. aldehyde dehydrogenase (2-phenylethanol, NAD) (No2)
   3.1281e-05 prot_P49383 [cytoplasm] + pmet_r_0170 [mitochondrion] => 2-phenylethanol [mitochondrion] + NAD [mitochondrion]
   Genes: ADH3

35. aldehyde dehydrogenase (isoamyl alcohol, NAD) (arm)
   3-methylbutanal + H+ + NADH => pmet_r_0180  (mitochondrion)
   Genes: ADH4 or ADH3

36. aldehyde dehydrogenase (isoamyl alcohol, NAD) (No1)
   3.1281e-05 prot_Q6CSM4 [cytoplasm] + pmet_r_0180 [mitochondrion] => isoamylol [mitochondrion] + NAD [mitochondrion]
   Genes: ADH4

37. aldehyde dehydrogenase (isoamyl alcohol, NAD) (No2)
   3.1281e-05 prot_P49383 [cytoplasm] + pmet_r_0180 [mitochondrion] => isoamylol [mitochondrion] + NAD [mitochondrion]
   Genes: ADH3

38. aldehyde dehydrogenase (isobutyl alcohol, NAD) (arm)
   H+ + isobutyraldehyde + NADH => pmet_r_0183  (mitochondrion)
   Genes: ADH4 or ADH3

39. aldehyde dehydrogenase (isobutyl alcohol, NAD) (No1)
   3.1281e-05 prot_Q6CSM4 [cytoplasm] + pmet_r_0183 [mitochondrion] => isobutanol [mitochondrion] + NAD [mitochondrion]
   Genes: ADH4

40. aldehyde dehydrogenase (isobutyl alcohol, NAD) (No2)
   3.1281e-05 prot_P49383 [cytoplasm] + pmet_r_0183 [mitochondrion] => isobutanol [mitochondrion] + NAD [mitochondrion]
   Genes: ADH3

41. aldehyde dehydrogenase (tryptophol, NAD) (arm)
   H+ + indol-3-ylacetaldehyde + NADH => pmet_r_0187  (mitochondrion)
   Genes: ADH4 or ADH3

42. aldehyde dehydrogenase (tryptophol, NAD) (No1)
   3.1281e-05 prot_Q6CSM4 [cytoplasm] + pmet_r_0187 [mitochondrion] => NAD [mitochondrion] + tryptophol [mitochondrion]
   Genes: ADH4

43. aldehyde dehydrogenase (tryptophol, NAD) (No2)
   3.1281e-05 prot_P49383 [cytoplasm] + pmet_r_0187 [mitochondrion] => NAD [mitochondrion] + tryptophol [mitochondrion]
   Genes: ADH3

44. formaldehyde dehydrogenase (No1)
   formaldehyde + glutathione + NAD + 0.0010404 prot_Q6CR27 => H+ + NADH + S-formylglutathione  (cytoplasm)
   Genes: SFA1

45. glycine cleavage system (No1)
   L-glycine [mitochondrion] + NAD [mitochondrion] + THF [mitochondrion] + 3.0899e-07 prot_Q6CR09 [cytoplasm] + 3.0899e-07 prot_Q6CR80 [cytoplasm] + 3.0899e-07 prot_Q6CW56 [cytoplasm] + 3.0899e-07 prot_Q6CY31 [cytoplasm] => 5,10-methylenetetrahydrofolate [mitochondrion] + ammonium [mitochondrion] + CO2 [mitochondrion] + NADH [mitochondrion]
   Genes: GCV3 and GCV1 and LPD1 and GCV2

46. hexokinase (D-fructose:ATP) (No1)
   ATP + D-fructose + 4.4587e-06 prot_P33284 => ADP + D-fructose 6-phosphate + H+  (cytoplasm)
   Genes: HXK2

47. phosphofructokinase (No1)
   ATP + D-fructose 6-phosphate + 7.7809e-07 prot_Q03216 => ADP + D-fructose 1,6-bisphosphate + H+  (cytoplasm)
   Genes: PFK1

48. fructose-bisphosphatase (No1)
   D-fructose 1,6-bisphosphate + H2O + 5.6689e-05 prot_Q05079 => D-fructose 6-phosphate + phosphate  (cytoplasm)
   Genes: FBP1

49. glucose-6-phosphate isomerase (reversible) (No1)
   D-fructose 6-phosphate + 4.2735e-07 prot_P12341 => D-glucose 6-phosphate  (cytoplasm)
   Genes: PGI1

50. phosphoglucomutase, EC 5.4.2.2
   D-glucose 6-phosphate => D-glucose 1-phosphate  (cytoplasm)
   Genes: PGM2 or KLLA0_B12694g

51. phosphoglucomutase (reversible), EC 5.4.2.2
   D-glucose 1-phosphate => D-glucose 6-phosphate  (cytoplasm)
   Genes: PGM2 or KLLA0_B12694g

52. glucose-6-phosphate isomerase (No1)
   D-glucose 6-phosphate + 2.7778e-07 prot_P12341 => D-fructose 6-phosphate  (cytoplasm)
   Genes: PGI1

53. fructose-bisphosphate aldolase (No1)
   D-fructose 1,6-bisphosphate + 6.0386e-06 prot_Q9C2U0 => dihydroxyacetone phosphate + glyceraldehyde 3-phosphate  (cytoplasm)
   Genes: FBA1

54. triose-phosphate isomerase (No1)
   dihydroxyacetone phosphate + 5.5556e-07 prot_Q6CJG5 => glyceraldehyde 3-phosphate  (cytoplasm)
   Genes: TPI1

55. glyceraldehyde-3-phosphate dehydrogenase (No1)
   glyceraldehyde 3-phosphate + NAD + phosphate + 9.5785e-06 prot_Q6CX23 => 1,3-bisphospho-D-glycerate + H+ + NADH  (cytoplasm)

56. diphosphoglyceromutase (No1)
   1,3-bisphospho-D-glycerate + 5.2411e-07 prot_Q6CNK3 => 2,3-bisphospho-D-glyceric acid + H+  (cytoplasm)
   Genes: GPM1

57. diphosphoglyceromutase (reversible) (No1)
   2,3-bisphospho-D-glyceric acid + H+ + 5.2411e-07 prot_Q6CNK3 => 1,3-bisphospho-D-glycerate  (cytoplasm)
   Genes: GPM1

58. phosphoglycerate kinase (No1)
   1,3-bisphospho-D-glycerate + ADP + 2.8842e-07 prot_P14828 => 3-phosphonato-D-glycerate(3-) + ATP  (cytoplasm)
   Genes: PGK1

59. phosphoglycerate mutase (arm)
   3-phosphonato-D-glycerate(3-) => pmet_r_0893  (cytoplasm)
   Genes: KLLA0_C06908g or GPM1

60. phosphoglycerate mutase (No1)
   pmet_r_0893 + 5.2411e-07 prot_Q6CU83 => 2-phospho-D-glyceric acid  (cytoplasm)
   Genes: KLLA0_C06908g

61. enolase (No1)
   2-phospho-D-glyceric acid + 1.2077e-06 prot_Q70CP7 => H2O + phosphoenolpyruvate  (cytoplasm)
   Genes: ERR2

62. pyruvate kinase (No1)
   ADP + H+ + phosphoenolpyruvate + 1.1973e-06 prot_Q875M9 => ATP + pyruvate  (cytoplasm)
   Genes: PYK2

63. pyruvate decarboxylase, EC 4.1.1.-, 4.1.1.1, 4.1.1.43, 4.1.1.74
   H+ + pyruvate => acetaldehyde + CO2  (cytoplasm)
   Genes: PDC6 or PDC1 or PDC5

64. acetaldehyde condensation, EC 4.1.1.-, 4.1.1.1, 4.1.1.43, 4.1.1.74
   2 acetaldehyde => (R)-acetoin  (cytoplasm)
   Genes: PDC6 or PDC1 or PDC5

65. pyruvate decarboxylase (acetoin-forming), EC 4.1.1.-, 4.1.1.1, 4.1.1.43, 4.1.1.74
   acetaldehyde + H+ + pyruvate => (R)-acetoin + CO2  (cytoplasm)
   Genes: PDC6 or PDC1 or PDC5

66. alcohol dehydrogenase, (acetaldehyde to ethanol), EC 1.1.1.1
   acetaldehyde + H+ + NADH => ethanol + NAD  (cytoplasm)
   Genes: ADH5 or ADH1

67. alcohol dehydrogenase (ethanol to acetaldehyde), EC 1.1.1.1
   ethanol + NAD => acetaldehyde + H+ + NADH  (cytoplasm)
   Genes: ADH2

68. acetaldehyde dehydrogenase, EC 1.2.1.3
   acetaldehyde + H2O + NAD => acetate + H+ + NADH  (cytoplasm)
   Genes: HFD1 or KLLA0_D09999g or ALD5 or ALD4

69. enolase (reversible) (No1)
   H2O + phosphoenolpyruvate + 8.1531e-06 prot_Q70CP7 => 2-phospho-D-glyceric acid  (cytoplasm)
   Genes: ERR2

70. phosphoglycerate mutase (reversible) (arm)
   2-phospho-D-glyceric acid => pmet_r_0893_REV  (cytoplasm)
   Genes: KLLA0_C06908g or GPM1

71. phosphoglycerate mutase (reversible) (No1)
   5.2411e-07 prot_Q6CU83 + pmet_r_0893_REV => 3-phosphonato-D-glycerate(3-)  (cytoplasm)
   Genes: KLLA0_C06908g

72. phosphoglycerate kinase (reversible) (No1)
   3-phosphonato-D-glycerate(3-) + ATP + 7.8468e-07 prot_P14828 => 1,3-bisphospho-D-glycerate + ADP  (cytoplasm)
   Genes: PGK1

73. glyceraldehyde-3-phosphate dehydrogenase (reversible) (No1)
   1,3-bisphospho-D-glycerate + H+ + NADH + 3.7742e-06 prot_Q6CX23 => glyceraldehyde 3-phosphate + NAD + phosphate  (cytoplasm)

74. fructose-bisphosphate aldolase (reversible) (No1)
   dihydroxyacetone phosphate + glyceraldehyde 3-phosphate + 0.13889 prot_Q9C2U0 => D-fructose 1,6-bisphosphate  (cytoplasm)
   Genes: FBA1

75. triose-phosphate isomerase (reversible) (No1)
   glyceraldehyde 3-phosphate + 1.6633e-08 prot_Q6CJG5 => dihydroxyacetone phosphate  (cytoplasm)
   Genes: TPI1

76. D-fructose 1-phosphate D-glyceraldehyde-3-phosphate-lyase (reversible) (No1)
   D-glyceraldehyde + dihydroxyacetone phosphate + 0.13889 prot_Q9C2U0 => D-fructose 1-phosphate  (cytoplasm)
   Genes: FBA1

77. D-fructose 1-phosphate D-glyceraldehyde-3-phosphate-lyase (No1)
   D-fructose 1-phosphate + 4.5687e-05 prot_Q9C2U0 => D-glyceraldehyde + dihydroxyacetone phosphate  (cytoplasm)
   Genes: FBA1

78. sedoheptulose 1,7-bisphosphate D-glyceraldehyde-3-phosphate-lyase (reversible) (No1)
   D-erythrose 4-phosphate + dihydroxyacetone phosphate + 0.13889 prot_Q9C2U0 => sedoheptulose 1,7-bisphosphate  (cytoplasm)
   Genes: FBA1

79. sedoheptulose bisphosphatase, EC 3.1.3.37
   sedoheptulose 1,7-bisphosphate => phosphate + sedoheptulose 7-phosphate  (cytoplasm)
   Genes: SHB17

80. phosphofructokinase (s7p) (No1)
   ATP + sedoheptulose 7-phosphate + 7.7809e-07 prot_Q03216 => ADP + H+ + sedoheptulose 1,7-bisphosphate  (cytoplasm)
   Genes: PFK1

81. sedoheptulose 1,7-bisphosphate D-glyceraldehyde-3-phosphate-lyase (No1)
   sedoheptulose 1,7-bisphosphate + 0.092593 prot_Q9C2U0 => D-erythrose 4-phosphate + dihydroxyacetone phosphate  (cytoplasm)
   Genes: FBA1

82. phosphoglycerate mutase (reversible) (No2)
   5.2411e-07 prot_Q6CNK3 + pmet_r_0893_REV => 3-phosphonato-D-glycerate(3-)  (cytoplasm)
   Genes: GPM1

83. phosphoglycerate mutase (No2)
   5.2411e-07 prot_Q6CNK3 + pmet_r_0893 => 2-phospho-D-glyceric acid  (cytoplasm)
   Genes: GPM1

84. hexokinase (D-glucose:ATP) (No1)
   ATP + D-glucose + 0.00016633 prot_P33284 => ADP + D-glucose 6-phosphate + H+  (cytoplasm)

85. hexokinase (D-mannose:ATP) (No1)
   ATP + D-mannose + 4.4587e-06 prot_P33284 => ADP + D-mannose 6-phosphate + H+  (cytoplasm)
   Genes: HXK2

86. phosphoenolpyruvate carboxykinase (No1)
   ATP + oxaloacetate + 7.3099e-06 prot_O43112 => ADP + CO2 + phosphoenolpyruvate  (cytoplasm)
   Genes: PCK1

87. pyruvate dehydrogenase (No1)
   CoA [mitochondrion] + NAD [mitochondrion] + pyruvate [mitochondrion] + 3.9739e-06 prot_Q6CR80 [cytoplasm] + 3.9739e-06 prot_O13366 [cytoplasm] + 3.9739e-06 prot_Q6CKM3 [cytoplasm] + 3.9739e-06 prot_Q6CL95 [cytoplasm] + 3.9739e-06 prot_Q6CNU8 [cytoplasm] => acetyl-CoA [mitochondrion] + CO2 [mitochondrion] + NADH [mitochondrion]
   Genes: PDB1 and PDA1 and LPD1 and PDX1 and LAT1

88. tetrahydrofolate aminomethyltransferase (No1)
   5,10-methenyl-THF [mitochondrion] + H2O [mitochondrion] + 3.0899e-07 prot_Q6CR09 [cytoplasm] + 3.0899e-07 prot_Q6CR80 [cytoplasm] + 3.0899e-07 prot_Q6CW56 [cytoplasm] + 3.0899e-07 prot_Q6CY31 [cytoplasm] => 5-formyltetrahydrofolic acid [mitochondrion] + H+ [mitochondrion]
   Genes: GCV3 and GCV1 and LPD1 and GCV2

89. phosphopentomutase, EC 5.4.2.2, 5.4.2.7
   alpha-D-ribose 1-phosphate(2-) => ribose-5-phosphate  (cytoplasm)
   Genes: KLLA0_B12694g or PGM2 or PRM15

90. phosphopentomutase (reversible), EC 5.4.2.2, 5.4.2.7
   ribose-5-phosphate => alpha-D-ribose 1-phosphate(2-)  (cytoplasm)
   Genes: KLLA0_B12694g or PGM2 or PRM15

91. glycine-cleavage complex (lipoamide) (No1)
   H+ [mitochondrion] + L-glycine [mitochondrion] + lipoamide [mitochondrion] + 4.2801e-07 prot_Q6CR09 [cytoplasm] + 4.2801e-07 prot_Q6CR80 [cytoplasm] + 4.2801e-07 prot_Q6CW56 [cytoplasm] + 4.2801e-07 prot_Q6CY31 [cytoplasm] => CO2 [mitochondrion] + S(8)-aminomethyldihydrolipoamide [mitochondrion]
   Genes: GCV3 and GCV1 and LPD1 and GCV2

92. glycine-cleavage system (lipoamide) (No1)
   S(8)-aminomethyldihydrolipoamide [mitochondrion] + THF [mitochondrion] + 3.0899e-07 prot_Q6CR09 [cytoplasm] + 3.0899e-07 prot_Q6CR80 [cytoplasm] + 3.0899e-07 prot_Q6CW56 [cytoplasm] + 3.0899e-07 prot_Q6CY31 [cytoplasm] => 5,10-methylenetetrahydrofolate [mitochondrion] + ammonium [mitochondrion] + dihydrolipoamide [mitochondrion]
   Genes: GCV3 and GCV1 and LPD1 and GCV2

93. glycine-cleavage complex (lipoamide) (arm)
   dihydrolipoamide + NAD => pmet_r_0505  (mitochondrion)
   Genes: (GCV3 and GCV1 and LPD1 and GCV2) or (KGD2 and LPD1 and KGD1)

94. glycine-cleavage complex (lipoamide) (No1)
   3.0899e-07 prot_Q6CR09 [cytoplasm] + 3.0899e-07 prot_Q6CR80 [cytoplasm] + 3.0899e-07 prot_Q6CW56 [cytoplasm] + 3.0899e-07 prot_Q6CY31 [cytoplasm] + pmet_r_0505 [mitochondrion] => H+ [mitochondrion] + lipoamide [mitochondrion] + NADH [mitochondrion]
   Genes: GCV3 and GCV1 and LPD1 and GCV2

95. oxoglutarate dehydrogenase (lipoamide) (No1)
   2-oxoglutarate [mitochondrion] + H+ [mitochondrion] + lipoamide [mitochondrion] + 4.2801e-07 prot_Q6CR80 [cytoplasm] + 4.2801e-07 prot_Q6CLA7 [cytoplasm] + 4.2801e-07 prot_Q6CQK0 [cytoplasm] => CO2 [mitochondrion] + S(8)-succinyldihydrolipoamide [mitochondrion]
   Genes: KGD2 and LPD1 and KGD1

96. oxoglutarate dehydrogenase (dihydrolipoamide S-succinyltransferase) (No1)
   CoA [mitochondrion] + S(8)-succinyldihydrolipoamide [mitochondrion] + 3.0899e-07 prot_Q6CR80 [cytoplasm] + 3.0899e-07 prot_Q6CLA7 [cytoplasm] + 3.0899e-07 prot_Q6CQK0 [cytoplasm] => dihydrolipoamide [mitochondrion] + succinyl-CoA [mitochondrion]
   Genes: KGD2 and LPD1 and KGD1

97. glycine-cleavage complex (lipoamide) (No2)
   3.0899e-07 prot_Q6CR80 [cytoplasm] + pmet_r_0505 [mitochondrion] + 3.0899e-07 prot_Q6CLA7 [cytoplasm] + 3.0899e-07 prot_Q6CQK0 [cytoplasm] => H+ [mitochondrion] + lipoamide [mitochondrion] + NADH [mitochondrion]
   Genes: KGD2 and LPD1 and KGD1

98. glycine-cleavage complex (lipoylprotein) (No1)
   H+ [mitochondrion] + L-glycine [mitochondrion] + lipoylprotein [mitochondrion] + 3.0899e-07 prot_Q6CR09 [cytoplasm] + 3.0899e-07 prot_Q6CR80 [cytoplasm] + 3.0899e-07 prot_Q6CW56 [cytoplasm] + 3.0899e-07 prot_Q6CY31 [cytoplasm] => CO2 [mitochondrion] + S(8)-aminomethyldihydrolipoylprotein [mitochondrion]
   Genes: GCV3 and GCV1 and LPD1 and GCV2

99. glycine-cleavage complex (lipoylprotein) (No1)
   S(8)-aminomethyldihydrolipoylprotein [mitochondrion] + THF [mitochondrion] + 3.0899e-07 prot_Q6CR09 [cytoplasm] + 3.0899e-07 prot_Q6CR80 [cytoplasm] + 3.0899e-07 prot_Q6CW56 [cytoplasm] + 3.0899e-07 prot_Q6CY31 [cytoplasm] => 5,10-methylenetetrahydrofolate [mitochondrion] + ammonium [mitochondrion] + dihydrolipoylprotein [mitochondrion]
   Genes: GCV3 and GCV1 and LPD1 and GCV2

100. glycine-cleavage complex (lipoylprotein) (No1)
   dihydrolipoylprotein [mitochondrion] + NAD [mitochondrion] + 3.0899e-07 prot_Q6CR09 [cytoplasm] + 3.0899e-07 prot_Q6CR80 [cytoplasm] + 3.0899e-07 prot_Q6CW56 [cytoplasm] + 3.0899e-07 prot_Q6CY31 [cytoplasm] => H+ [mitochondrion] + lipoylprotein [mitochondrion] + NADH [mitochondrion]
   Genes: GCV3 and GCV1 and LPD1 and GCV2

101. UDPglucose 4-epimerase (No1)
   UDP-D-glucose + 1.0684e-07 prot_P09609 => UDP-D-galactose  (cytoplasm)
   Genes: GAL10

102. UDPglucose 4-epimerase (reversible) (No1)
   UDP-D-galactose + 1.0684e-07 prot_P09609 => UDP-D-glucose  (cytoplasm)
   Genes: GAL10

Subsystem: Glycolysis